A KEGG organism pathway
Organism: Nitrobacter hamburgensis (Prokaryotes > Bacteria > Alphaproteobacteria > Nitrobacter)
Genes are placed on KEGG's reference pathway by orthology. The organism may not use every step.

[Reaction sequence 1]
1) Acetyl-CoA <=> Acetyl phosphate. Acetyl-CoA + Orthophosphate <=> CoA + Acetyl phosphate (R00230, EC 2.3.1.8). Catalysed by phosphate acetyltransferase: Nham_0864.
2) Acetyl phosphate <=> Acetate. ATP + Acetate <=> ADP + Acetyl phosphate (R00315, EC 2.7.2.1). Catalysed by acetate kinase: Nham_0865, Nham_1895.

[Further reactions]
  Taurine => 5-L-Glutamyl-taurine. (5-L-Glutamyl)-peptide + Taurine <=> Peptide + 5-L-Glutamyl-taurine (R01687, EC 2.3.2.2). Catalysed by gamma-glutamyltranspeptidase / glutathione hydrolase: Nham_0191.

Name of this pathway: Taurine and hypotaurine metabolism - Nitrobacter hamburgensis
KEGG pathway nha00430
Class: Metabolism > Metabolism of other amino acids

[Modules complete in this genome]
  Phosphate acetyltransferase-acetate kinase pathway, acetyl-CoA => acetate (M00579)
